A KEGG organism pathway
Organism: Methanoculleus chikugoensis (Prokaryotes > Archaea > Methanobacteriota > Methanoculleus)
The steps and any description are KEGG's general ones. This genome's genes are matched to them by orthology.
Only part of this genome's gene assignments is listed here.

Reactions
  Acetyl-CoA => Acetoacetyl-CoA. 2 Acetyl-CoA <=> CoA + Acetoacetyl-CoA (R00238, EC 2.3.1.9). Catalysed by acetyl-CoA C-acetyltransferase: MchiMG62_00920.
  D-Ribulose 1,5-bisphosphate => 2-Phosphoglycolate + 3-Phospho-D-glycerate. D-Ribulose 1,5-bisphosphate + Oxygen <=> 3-Phospho-D-glycerate + 2-Phosphoglycolate (R03140, EC 4.1.1.39). Catalysed by ribulose-bisphosphate carboxylase large chain: MchiMG62_15110.
  2-Phosphoglycolate => Glycolate. 2-Phosphoglycolate + H2O <=> Glycolate + Orthophosphate (R01334, EC 3.1.3.18). Catalysed by phosphoglycolate phosphatase: MchiMG62_22180.
  Glycine => L-Serine. 5,10-Methylenetetrahydrofolate + Glycine + H2O <=> Tetrahydrofolate + L-Serine (R00945, EC 2.1.2.1). Catalysed by glycine hydroxymethyltransferase: glyA (MchiMG62_21360).
  Glycine => Ammonia. Glycine + Tetrahydrofolate + NAD+ <=> 5,10-Methylenetetrahydrofolate + Ammonia + CO2 + NADH + H+ (R01221, EC 1.4.1.27). Catalysed by dihydrolipoyl dehydrogenase: MchiMG62_06140.
  (S)-Malate <=> Oxaloacetate. (S)-Malate + NAD+ <=> Oxaloacetate + NADH + H+ (R00342, EC 1.1.1.37). Catalysed by malate dehydrogenase: MchiMG62_01550, MchiMG62_09260.
  L-Glutamate => L-Glutamine. ATP + L-Glutamate + Ammonia <=> ADP + Orthophosphate + L-Glutamine (R00253, EC 6.3.1.2). Catalysed by glutamine synthetase: MchiMG62_00220, MchiMG62_04520, MchiMG62_24440.
  Acetate => Acetyl-CoA. ATP + Acetate + CoA <=> AMP + Diphosphate + Acetyl-CoA (R00235, EC 6.2.1.1). Catalysed by acetyl-CoA synthetase: acsA_1 (MchiMG62_02330), MchiMG62_13150, MchiMG62_14500, acsA_2 (MchiMG62_15860).
  N-Formylderivatives => Formate. L-Formylkynurenine + H2O <=> Formate + L-Kynurenine (R01959, EC 3.5.1.9). Catalysed by arylformamidase: kynB (MchiMG62_25430).
  meso-Tartaric acid <=> 2-Hydroxy-3-oxosuccinate. meso-Tartaric acid + NAD+ <=> 2-Hydroxy-3-oxosuccinate + NADH + H+ (R02545, EC 1.1.1.93). Catalysed by tartrate dehydrogenase/decarboxylase / D-malate dehydrogenase: MchiMG62_22550.
  (R,R)-Tartaric acid <=> 2-Hydroxy-3-oxosuccinate. (R,R)-Tartaric acid + NAD+ <=> 2-Hydroxy-3-oxosuccinate + NADH + H+ (R06180, EC 1.1.1.93). Catalysed by tartrate dehydrogenase/decarboxylase / D-malate dehydrogenase: MchiMG62_22550.

Name of this pathway: Glyoxylate and dicarboxylate metabolism - Methanoculleus chikugoensis
KEGG pathway mchk00630
Class: Metabolism > Carbohydrate metabolism

Modules complete in this genome
  Pentose bisphosphate pathway (nucleoside degradation), archaea, nucleoside/NMP => 3-PGA/glycerone phosphate (M00968)
